Organism: Mitsuokella multacida DSM 20544. Proteins placed by automatic annotation (unreviewed entries).

Sub-pathway: L-histidine from 5-phospho-alpha-D-ribose 1-diphosphate
Step 1 of 9: ATP phosphoribosyltransferase (EC 2.4.2.17). Genes: hisG (MITSMUL_03823, C9KKX2)
  1-(5-phospho-beta-D-ribosyl)-ATP + diphosphate = 5-phospho-alpha-D-ribose 1-diphosphate + ATP [RHEA:18473]
Step 3 of 9: phosphoribosyl-AMP cyclohydrolase (EC 3.5.4.19); phosphoribosyl-ATP diphosphatase (EC 3.6.1.31). Genes: hisE (MITSMUL_03816, C9KKW5)
  1-(5-phospho-beta-D-ribosyl)-5'-AMP + H2O = 1-(5-phospho-beta-D-ribosyl)-5-[(5-phospho-beta-D-ribosylamino)methylideneamino]imidazole-4-carboxamide [RHEA:20049]
  1-(5-phospho-beta-D-ribosyl)-ATP + H2O = 1-(5-phospho-beta-D-ribosyl)-5'-AMP + diphosphate + H(+) [RHEA:22828]
Step 4 of 9: 1-(5-phosphoribosyl)-5-[(5-phosphoribosylamino)methylideneamino]imidazole-4-carboxamide isomerase (EC 5.3.1.16). Genes: hisA (MITSMUL_03818, C9KKW7)
  1-(5-phospho-beta-D-ribosyl)-5-[(5-phospho-beta-D-ribosylamino)methylideneamino]imidazole-4-carboxamide = 5-[(5-phospho-1-deoxy-D-ribulos-1-ylimino)methylamino]-1-(5-phospho-beta-D-ribosyl)imidazole-4-carboxamide [RHEA:15469]
Step 5 of 9: imidazole glycerol-phosphate synthase (EC 4.3.2.10). Genes: hisF (MITSMUL_03817, C9KKW6)
  5-[(5-phospho-1-deoxy-D-ribulos-1-ylimino)methylamino]-1-(5-phospho-beta-D-ribosyl)imidazole-4-carboxamide + L-glutamine = D-erythro-1-(imidazol-4-yl)glycerol 3-phosphate + 5-amino-1-(5-phospho-beta-D-ribosyl)imidazole-4-carboxamide + L-glutamate + H(+) [RHEA:24793]
Step 5 of 9: imidazole glycerol-phosphate synthase (EC 4.3.2.10); glutaminase (EC 3.5.1.2). Genes: hisH (MITSMUL_03819, C9KKW8)
  5-[(5-phospho-1-deoxy-D-ribulos-1-ylimino)methylamino]-1-(5-phospho-beta-D-ribosyl)imidazole-4-carboxamide + L-glutamine = D-erythro-1-(imidazol-4-yl)glycerol 3-phosphate + 5-amino-1-(5-phospho-beta-D-ribosyl)imidazole-4-carboxamide + L-glutamate + H(+) [RHEA:24793]
  L-glutamine + H2O = L-glutamate + NH4(+) [RHEA:15889]
Step 6 of 9: imidazoleglycerol-phosphate dehydratase (EC 4.2.1.19). Genes: hisB (MITSMUL_03820, C9KKW9)
  D-erythro-1-(imidazol-4-yl)glycerol 3-phosphate = 3-(imidazol-4-yl)-2-oxopropyl phosphate + H2O [RHEA:11040]
Step 8 of 9: histidinol-phosphatase (EC 3.1.3.15). Genes: MITSMUL_03384 (C9KIY3), MITSMUL_03950 (C9KL54), MITSMUL_04412 (C9KMH6)
  L-histidinol phosphate + H2O = L-histidinol + phosphate [RHEA:14465]
Step 9 of 9: histidinol dehydrogenase (EC 1.1.1.23). Genes: hisD (MITSMUL_03822, C9KKX1)
  L-histidinol + 2 NAD(+) + H2O = L-histidine + 2 NADH + 3 H(+) [RHEA:20641]

Not placed at a step:
Other members. Genes: hisZ (MITSMUL_03825, C9KKX4)

Pathway: L-histidine biosynthesis (amino-acid biosynthesis) in Mitsuokella multacida DSM 20544.
